Organism: [Clostridium] clostridioforme 90A6. Proteins placed by automatic annotation (unreviewed entries).

Sub-pathway: sirohydrochlorin from precorrin-2
Step 1 of 1: precorrin-2 dehydrogenase (EC 1.3.1.76). Genes: HMPREF1083_00066 (R0C077)
  precorrin-2 + NAD(+) = sirohydrochlorin + NADH + 2 H(+) [RHEA:15613]

Pathway: siroheme biosynthesis (porphyrin-containing compound metabolism) in [Clostridium] clostridioforme 90A6.
